UMP biosynthesis via de novo pathway in Streptomyces corchorusii

Class: Pyrimidine metabolism. Proteins placed by automatic annotation (unreviewed entries).

Sub-pathway: (S)-dihydroorotate from bicarbonate
Step 1 of 3: carbamoyl-phosphate synthase (glutamine-hydrolyzing) (EC 6.3.5.5); glutaminase (EC 3.5.1.2). Genes: carA (AQJ11_30920, A0A101PXR7)
  hydrogencarbonate + L-glutamine + 2 ATP + H2O = carbamoyl phosphate + L-glutamate + 2 ADP + phosphate + 2 H(+) [RHEA:18633]
  L-glutamine + H2O = L-glutamate + NH4(+) [RHEA:15889]
Step 1 of 3: carbamoyl-phosphate synthase (glutamine-hydrolyzing) (EC 6.3.5.5); carbamoyl-phosphate synthase (ammonia) (EC 6.3.4.16). Genes: carB (AQJ11_30925, A0A101PXS0)
  hydrogencarbonate + L-glutamine + 2 ATP + H2O = carbamoyl phosphate + L-glutamate + 2 ADP + phosphate + 2 H(+) [RHEA:18633]
  hydrogencarbonate + NH4(+) + 2 ATP = carbamoyl phosphate + 2 ADP + phosphate + 2 H(+) [RHEA:18029]
Step 2 of 3: aspartate carbamoyltransferase (EC 2.1.3.2). Genes: pyrB (AQJ11_30905, A0A101PXR8)
  carbamoyl phosphate + L-aspartate = N-carbamoyl-L-aspartate + phosphate + H(+) [RHEA:20013]
Step 3 of 3: dihydroorotase (EC 3.5.2.3). Genes: pyrC (AQJ11_30910, A0A101PXS2)
  (S)-dihydroorotate + H2O = N-carbamoyl-L-aspartate + H(+) [RHEA:24296]

Sub-pathway: orotate from (S)-dihydroorotate (quinone route)
Step 1 of 1: dihydroorotate dehydrogenase (quinone) (EC 1.3.5.2). Genes: pyrD (AQJ11_30930, A0A117QBV2)
  (S)-dihydroorotate + a quinone = orotate + a quinol [RHEA:30187]

Sub-pathway: UMP from orotate
Step 1 of 2: orotate phosphoribosyltransferase (EC 2.4.2.10). Genes: pyrE (AQJ11_16430, A0A101QBK8)
  orotidine 5'-phosphate + diphosphate = orotate + 5-phospho-alpha-D-ribose 1-diphosphate [RHEA:10380]
Step 2 of 2: orotidine-5'-phosphate decarboxylase (EC 4.1.1.23). Genes: pyrF (AQJ11_30935, A0A101PXS3)
  orotidine 5'-phosphate + H(+) = UMP + CO2 [RHEA:11596]
